A KEGG organism pathway
Organism: Arabidopsis thaliana (thale cress) (Eukaryotes > Plants > Eudicots > Mustard family)

## Genes
  ABCB11 (AT1G02520): P-glycoprotein 11 [K05658; EC 7.6.2.2]
  ABCB12 (AT1G02530): P-glycoprotein 12 [K05658; EC 7.6.2.2]
  PGP10 (AT1G10680): P-glycoprotein 10 [K05658; EC 7.6.2.2]
  ABCG35 (AT1G15210): pleiotropic drug resistance 7 [K08711]
  ABCG40 (AT1G15520): pleiotropic drug resistance 12 [K08711]
  ABCG11 (AT1G17840): white-brown complex-like protein [K05681]
  ABCB13 (AT1G27940): P-glycoprotein 13 [K05658; EC 7.6.2.2]
  ABCB14 (AT1G28010): P-glycoprotein 14 [K05658; EC 7.6.2.2]
  ABCG14 (AT1G31770): ATP-binding cassette 14 [K05681]
  ABCG13 (AT1G51460): ABC-2 type transporter family protein [K05681]
  ABCG12 (AT1G51500): ABC-2 type transporter family protein [K05681]
  ABCG10 (AT1G53270): ABC-2 type transporter family protein [K05681]
  PEN3 (AT1G59870): ABC-2 and Plant PDR ABC-type transporter family protein [K08711]
  ABCG39 (AT1G66950): pleiotropic drug resistance 11 [K08711]
  ABCG25 (AT1G71960): ATP-binding cassette family G25 [K05681]
  ABCG7 (AT2G01320): ABC-2 type transporter family protein [K05681]
  ABCC13 (AT2G07680): multidrug resistance-associated protein 11 [K05674]
  ABCG5 (AT2G13610): ABC-2 type transporter family protein [K05681]
  ABCG32 (AT2G26910): pleiotropic drug resistance 4 [K08711]
  ABCG31 (AT2G29940): pleiotropic drug resistance 3 [K08711]
  ABCG34 (AT2G36380): pleiotropic drug resistance 6 [K08711]
  ABCB1 (AT2G36910): ATP binding cassette subfamily B1 [K05658; EC 7.6.2.2]
  ABCG33 (AT2G37280): pleiotropic drug resistance 5 [K08711]
  ABCG2 (AT2G37360): ABC-2 type transporter family protein [K05681]
  ABCG1 (AT2G39350): ABC-2 type transporter family protein [K05681]
  ABCB6 (AT2G39480): P-glycoprotein 6 [K05658; EC 7.6.2.2]
  ABCA1 (AT2G41700): ATP-binding cassette A1 [K05643]
  ABCB4 (AT2G47000): ATP binding cassette subfamily B4 [K05658; EC 7.6.2.2]
  ABCG26 (AT3G13220): ABC-2 type transporter family protein [K05681]
  ABCG29 (AT3G16340): pleiotropic drug resistance 1 [K08711]
  ABCG15 (AT3G21090): ABC-2 type transporter family protein [K05681]
  ABCG21 (AT3G25620): ABC-2 type transporter family protein [K05681]
  ABCB15 (AT3G28345): ABC transporter family protein [K05658; EC 7.6.2.2]
  ABCB16 (AT3G28360): P-glycoprotein 16 [K05658; EC 7.6.2.2]
  ABCB17 (AT3G28380): P-glycoprotein 17 [K05658; EC 7.6.2.2]
  ABCB18 (AT3G28390): P-glycoprotein 18 [K05658; EC 7.6.2.2]
  ABCB22 (AT3G28415): ABC transporter family protein [K05658; EC 7.6.2.2]
  ABCB19 (AT3G28860): ATP binding cassette subfamily B19 [K05658; EC 7.6.2.2]
  ABCG38 (AT3G30842): pleiotropic drug resistance 10 [K08711]
  ABCG27 (AT3G52310): ABC transporter G family member 27 [K05681]
  ABCG37 (AT3G53480): pleiotropic drug resistance 9 [K08711]
  ABCG20 (AT3G53510): ABC-2 type transporter family protein [K05681]
  ABCG16 (AT3G55090): ABC-2 type transporter family protein [K05681]
  ABCG17 (AT3G55100): ABC-2 type transporter family protein [K05681]
  ABCG18 (AT3G55110): ABC-2 type transporter family protein [K05681]
  ABCG19 (AT3G55130): white-brown complex homolog 19 [K05681]
  ABCB20 (AT3G55320): P-glycoprotein 20 [K05658; EC 7.6.2.2]
  ABCB21 (AT3G62150): P-glycoprotein 21 [K05658; EC 7.6.2.2]
  ABCB3 (AT4G01820): P-glycoprotein 3 [K05658; EC 7.6.2.2]
  ABCB5 (AT4G01830): P-glycoprotein 5 [K05658; EC 7.6.2.2]
  ABCG41 (AT4G15215): pleiotropic drug resistance 13 [K08711]
  ABCG30 (AT4G15230): pleiotropic drug resistance 2 [K08711]
  ABCG42 (AT4G15233): ABC-2 and Plant PDR ABC-type transporter family protein [K08711]
  ABCG43 (AT4G15236): ABC-2 and Plant PDR ABC-type transporter family protein [K08711]
  ABCB9 (AT4G18050): P-glycoprotein 9 [K05658; EC 7.6.2.2]
  ABCB28 (AT4G25450): non-intrinsic ABC protein 8 [K05657]
  ABCG4 (AT4G25750): ABC-2 type transporter family protein [K05681]
  ABCB2 (AT4G25960): P-glycoprotein 2 [K05658; EC 7.6.2.2]
  ABCG9 (AT4G27420): ABC-2 type transporter family protein [K05681]
  ABCB24 (AT4G28620): ABC transporter of the mitochondrion 2 [K05662]
  ABCB23 (AT4G28630): ABC transporter of the mitochondrion 1 [K05662]
  ABCD1 (AT4G39850): peroxisomal ABC transporter 1 [K25819; EC 7.6.2.4]
  ABCG22 (AT5G06530): ABC-2 type transporter family protein [K05681]
  ABCG6 (AT5G13580): ABC-2 type transporter family protein [K05681]
  ABCG23 (AT5G19410): ABC-2 type transporter family protein [K05681]
  ABCB7 (AT5G46540): P-glycoprotein 7 [K05658; EC 7.6.2.2]
  ABCG8 (AT5G52860): ABC-2 type transporter family protein [K05681]
  ABCB25 (AT5G58270): ABC transporter of the mitochondrion 3 [K05662]

This pathway is ABC transporters - Arabidopsis thaliana (thale cress).
KEGG pathway ath02010
Class: Environmental Information Processing > Membrane transport

The ATP-binding cassette (ABC) transporters form one of the largest known protein families, and are widespread in bacteria, archaea, and eukaryotes. They couple ATP hydrolysis to active transport of a wide variety of substrates such as ions, sugars, lipids, sterols, peptides, proteins, and drugs. The structure of a prokaryotic ABC transporter usually consists of three components; typically two integral membrane proteins each having six transmembrane segments, two peripheral proteins that bind and hydrolyze ATP, and a periplasmic (or lipoprotein) substrate-binding protein. Many of the genes for the three components form operons as in fact observed in many bacterial and archaeal genomes. On the other hand, in a typical eukaryotic ABC transporter, the membrane spanning protein and the ATP-binding protein are fused, forming a multi-domain protein with the membrane-spanning domain (MSD) and the nucleotide-binding domain (NBD).
